Coenzyme F420 biosynthesis in Mycobacterium botniense

Class: Cofactor biosynthesis. Proteins placed by automatic annotation (unreviewed entries).

Member: 2-phospho-L-lactate transferase (EC 2.7.8.28). Genes: cofD (MBOT_02730, A0A7I9XSZ7)
  enolpyruvoyl-2-diphospho-5'-guanosine + 7,8-didemethyl-8-hydroxy-5-deazariboflavin = dehydro coenzyme F420-0 + GMP + H(+) [RHEA:27510]
Member: phosphoenolpyruvate guanylyltransferase (EC 2.7.7.105). Genes: cofC (MBOT_39390, A0A7I9Y3I0)
  phosphoenolpyruvate + GTP + H(+) = enolpyruvoyl-2-diphospho-5'-guanosine + diphosphate [RHEA:30519]
Member: coenzyme F420-0:L-glutamate ligase (EC 6.3.2.31); coenzyme F420-1:gamma-L-glutamate ligase (EC 6.3.2.34); dehydro coenzyme F420 reductase (EC 1.3.8.17). Genes: fbiB (MBOT_02740, A0A7I9XSD5)
  oxidized coenzyme F420-0 + GTP + L-glutamate = oxidized coenzyme F420-1 + GDP + phosphate + H(+) [RHEA:30555]
  oxidized coenzyme F420-1 + GTP + L-glutamate = oxidized coenzyme F420-2 + GDP + phosphate + H(+) [RHEA:30523]
  oxidized coenzyme F420-0 + FMN + H(+) = dehydro coenzyme F420-0 + FMNH2 [RHEA:60360]
  oxidized coenzyme F420-(gamma-L-Glu)(n) + GTP + L-glutamate = oxidized coenzyme F420-(gamma-L-Glu)(n+1) + GDP + phosphate + H(+) [RHEA:51236]
